Organism: Amphibacillus xylanus NBRC 15112. Proteins placed by automatic annotation (unreviewed entries).

Sub-pathway: ppGpp from GTP
Step 1 of 2: GTP diphosphokinase (EC 2.7.6.5). Genes: relA (AXY_10490, K0J3N8)
  GTP + ATP = guanosine 3'-diphosphate 5'-triphosphate + AMP [RHEA:22088]

Not placed at a step:
Other members. Genes: AXY_17820 (K0IZI9), AXY_19380 (K0IZT1)

Pathway: ppGpp biosynthesis (purine metabolism) in Amphibacillus xylanus NBRC 15112.
